Proline degradation in Methyloradius palustris Zm11

Genome GCF_019703875.1 (Betaproteobacteria); 1 of 2 orthologous groups present.

- AdhE, Succinate-semialdehyde dehydrogenase (COG1012; EC 1.2.1.16): ZMTM_RS05330 (WP_221765267.1, 506 aa), ZMTM_RS06535 (WP_221765464.1, 500 aa), ZMTM_RS06585 (WP_221765473.1, 477 aa), ZMTM_RS06710 (WP_264081923.1, 486 aa), ZMTM_RS06715 (WP_221765498.1, 500 aa)
  (1) succinate semialdehyde + NADP(+) + H2O = succinate + NADPH + 2 H(+). (2) succinate semialdehyde + NAD(+) + H2O = succinate + NADH + 2 H(+)
Not found in this genome: PutA (COG0506)
